Organism: Lolium perenne
Source: MapMan bin assignment (PLAZA 5.0)

Chalcone isomerase (2):
V3.Lp_chr4_0G2608, V3.Lp_chr5_0G8760

MapMan bin: Secondary metabolism > phenolics > flavonoid biosynthesis > flavanones
Identifier: 9.2.2.3
Parent bin: Secondary metabolism > phenolics > flavonoid biosynthesis
Child terms with annotated genes: Secondary metabolism > phenolics > flavonoid biosynthesis > flavanones > chalcone isomerase (2)
